Dimethylallyl diphosphate biosynthesis in Prevotella bivia DSM 20514

Class: Isoprenoid biosynthesis. Proteins placed by automatic annotation (unreviewed entries).

Sub-pathway: dimethylallyl diphosphate from (2E)-4-hydroxy-3-methylbutenyl diphosphate
Step 1 of 1: 4-hydroxy-3-methylbut-2-enyl diphosphate reductase (EC 1.17.7.4). Genes: ispH (PrebiDRAFT_2034, I4ZBW1)
  isopentenyl diphosphate + 2 oxidized [2Fe-2S]-[ferredoxin] + H2O = (2E)-4-hydroxy-3-methylbut-2-enyl diphosphate + 2 reduced [2Fe-2S]-[ferredoxin] + 2 H(+) [RHEA:24488]
  dimethylallyl diphosphate + 2 oxidized [2Fe-2S]-[ferredoxin] + H2O = (2E)-4-hydroxy-3-methylbut-2-enyl diphosphate + 2 reduced [2Fe-2S]-[ferredoxin] + 2 H(+) [RHEA:24825]
